Organism: Eucalyptus grandis
Source: MapMan bin assignment (MapMan 3, Phytozome 201)

Genes assigned to this bin (2):
- LOC104421032 (biotin carboxyl carrier protein of acetyl-CoA carboxylase)
- LOC104454427 (biotin carboxyl carrier protein of acetyl-CoA carboxylase)

Further genes annotated to more specific terms (7):
LOC104422016 LOC104423167 LOC104426877 LOC104433112 LOC104433113 LOC104437302 LOC104442083

MapMan bin: lipid metabolism > FA synthesis and FA elongation > Acetyl CoA Carboxylation
Identifier: 11.1.1
Parent bin: lipid metabolism > FA synthesis and FA elongation
Child terms with annotated genes: lipid metabolism > FA synthesis and FA elongation > Acetyl CoA Carboxylation > heteromeric Complex (7)
